Corynebacterium-Pseudopelargi (paromita98/RECONSTRUCTION-OF-GENOME-SCALE-METABOLIC-MODEL): coenzyme A biosynthesis III (archaea)
Organism: Corynebacterium pseudopelargi
4 reactions and 1 gene.

- CTP + L-Cysteine + 4-phosphopantothenate -> PPi + 2 H+ + CMP + (R)-4'-Phosphopantothenoyl-L-cysteine in the cytosol. (R)-4'-Phosphopantothenate:L-cysteine ligase (EC 6.3.2.5), encoded by NZ_CP033898_1_1119406_1120632.
- H+ + (R)-4'-Phosphopantothenoyl-L-cysteine -> CO2 + Phosphopantetheine in the cytosol. N-[(R)-4'-Phosphopantothenoyl]-L-cysteine carboxy-lyase (EC 4.1.1.36), encoded by NZ_CP033898_1_1119406_1120632.
- ATP + Phosphopantetheine <-> PPi + Dephospho-CoA in the cytosol. ATP:pantetheine-4'-phosphate adenylyltransferase (EC 2.7.7.3), no gene assigned.
- ATP + L-Cysteine + 4-phosphopantothenate -> PPi + 2 H+ + AMP + (R)-4'-Phosphopantothenoyl-L-cysteine in the cytosol. (R)-4'-Phosphopantothenate:L-cysteine ligase (EC 6.3.2.5), encoded by NZ_CP033898_1_1119406_1120632.